Glycogen biosynthesis in Camarhynchus parvulus

Class: Glycan biosynthesis. Proteins placed by automatic annotation (unreviewed entries).

Member: glycogen(starch) synthase (EC 2.4.1.11). Genes: GYS2 (A0A8C3MM83), ENSCPVG00000015000.2 (A0A8C3QD12)
  [(1->4)-alpha-D-glucosyl](n) + UDP-alpha-D-glucose = [(1->4)-alpha-D-glucosyl](n+1) + UDP + H(+) [RHEA:18549]
Member: UTP--glucose-1-phosphate uridylyltransferase (EC 2.7.7.9). Genes: UGP2 (A0A8C3Q9B4)
  alpha-D-glucose 1-phosphate + UTP + H(+) = UDP-alpha-D-glucose + diphosphate [RHEA:19889]
